Galactose metabolism in Alkalibacterium pelagium

Class: Carbohydrate metabolism. Proteins placed by automatic annotation (unreviewed entries).

Member: galactokinase (EC 2.7.1.6). Genes: galK (SAMN04488099_10115, A0A1H7EZQ9)
  alpha-D-galactose + ATP = alpha-D-galactose 1-phosphate + ADP + H(+) [RHEA:13553]
Member: UDP-glucose--hexose-1-phosphate uridylyltransferase (EC 2.7.7.12). Genes: galT (SAMN04488099_10116, A0A1H7F353)
  alpha-D-galactose 1-phosphate + UDP-alpha-D-glucose = alpha-D-glucose 1-phosphate + UDP-alpha-D-galactose [RHEA:13989]
Member: UDP-glucose 4-epimerase (EC 5.1.3.2). Genes: SAMN04488099_11523 (A0A1H7NL27)
  UDP-alpha-D-glucose = UDP-alpha-D-galactose [RHEA:22168]
